Organism: Beta vulgaris
Source: PlantRegMap (part 5 of 6)
Method: promoter scan with the factor's binding motif, no further support

Genes with the motif in their promoter, continued:
Bv4_097431z1302, Bv9_205010_ppux, Bv4_073301z943, Bv7_168260_jzca, Bv5_107461z1393, Bv7_167311z2546, Bv9_215030_dccp, Bv6_143120_ztqc, Bv4_083720_tjmj, Bv7_165990_zitp, Bv7_164440_dyox, Bv1_007480_zqgd, Bv6_134110_ricx, Bv5_114160_hsdp, Bv2_026550_swxq, Bv3_055130_kmjt, Bv1_008380_hspf, Bv9_214270_kzne, Bv6_150200_jgri, Bv3_051000_zcce, Bv5_113610_cktf, Bv2_047120_gpmr, Bv1_005280_nyko, Bv3_054410_mrma, Bv5_112281z1562,
Bv4_092061z1154, Bv7_163110_khwn, Bv7_176950_exwk, Bv1_013321z161, Bv4_081960_kacj, Bv6_140171z1893, Bv9_225090_hokq, Bv8_192640_zmkx, Bv9_221410_wmqu, Bv4_091421z1142, Bv7_158900_snkm, Bv5_109760_ehni, Bv9_215840_yzfo, Bv5_120700_icio, Bv7_158110_hfhd, Bv6_149530_gmai, Bv_001960_uogm, Bv2_047021z654, Bv3_068840_uxcz, Bv7_166980_inkn, Bv5_112850_oeke, Bv1_020750_eghq, Bv3_059370_aqzj, Bv5_112851z1595, Bv5_123090_xpjz,
Bv9_205020_phfn, Bv7_160081z2292, Bv1_018660_ttik, Bv2_038371z490, Bv5_124230_dppk, Bv3_068850_inxw, Bv1_022350_ruue, Bv6_148150_pzjt, Bv9_217530_ukst, Bv6_150360_wzmy, Bv7_163870_rxhq, Bv9_207520_gjxd, Bv3_056340_pecn, Bv4_094650_ecuo, Bv5_124640_ayje, Bv4_081350_rtpk, Bv1_009850_tzeg, Bv5_124031z1690, Bv7_162790_awaf, Bv7_156600_yxxw, Bv6_143040_jady, Bv_001890_qhhw, Bv6_142971z1993, Bv1_016850_hrqe, Bv1_016280_yykw,
Bv4_097030_zysc, Bv7_169650_xmjj, Bv1_015520_tiyg, Bv6_128480_kgcj, Bv1_006430_wnxf, Bv1_006050_iwqd, Bv2_040110_zaig, Bv2_032870_nige, Bv5_110380_yxtq, Bv8_201220_hxfs, Bv5_110440_cyri, Bv3_061941z793, Bv7_172520_nwsy, Bv6_136100_dgma, Bv6_142371z1966, Bv8_199580_esia, Bv2_047110_nmcw, Bv3_052080_cote, Bv3_058280_hkhp, Bv1_017100_ksmd, Bv1_008330_inhn, Bv1_009760_mrji, Bv8_188121z2822, Bv6_130910_wsxs, Bv6_142720_ganf,
Bv5_114391z1625, Bv_009351z285, Bv5_104410_qmwx, Bv6_136210_omoa, Bv9_222800_kttp, Bv7_164021z2400, Bv6_139851z1886, Bv7_162840_npek, Bv2_035210_phpx, Bv1_004060_xhfp, Bv7_160740_shwg, Bv_003730_pwqa, Bv8_193701z2930, Bv7_164470_cqmf, Bv6_140410_onjz, Bv6_148840_uffy, Bv8_196860_akgk, Bv9_207430_hjtf, Bv5_110161z1472, Bv5_108761z1425, Bv8_189460_nsct, Bv7_166770_odtk, Bv7_169510_xfcu, Bv_004430_srsc, Bv2_032070_frcn,
Bv2_027430_gizd, Bv8_193230_mege, Bv6_146020_txpk, Bv5_103010_rkhi, Bv6_135040_kdff, Bv7_173900_qekm, Bv6_127890_ngne, Bv9_215620_jzqd, Bv4_084700_wwrt, Bv3_048900_hjga, Bv3_057681z732, Bv5_118210_gdmh, Bv2_034610_isod, Bv_017291z746, Bv3_052790_xtre, Bv6_135940_xasr, Bv1_014970_jqyp, Bv5_125270_ohkk, Bv7_163560_hepp, Bv8_186520_kqec, Bv9_202860_gwaj, Bv6_144280_imwf, Bv5_104160_hyoy, Bv5_101520_duhj, Bv8_192460_rjtm,
Bv4_095120_yqfg, Bv2_024690_adwp, Bv6_142300_uwjy, Bv6_139750_hhup, Bv1_010310_uwni, Bv1_020470_exxy, Bv4_075820_mkux, Bv3_059720_tshd, Bv2_034100_uxhi, Bv7_162330_mjoz, Bv_029851z3361, Bv9_219030_hnou, Bv2_037531z446, Bv2_032630_wdjr, Bv9_210850_jrhz, Bv_011410_ndfg, Bv1_017530_kpnc, Bv2_034280_xkek, Bv5_121530_prqx, Bv1_003730_qjtp, Bv1_022220_ycon, Bv5_106250_gkpo, Bv9_222090_zkce, Bv9_206820_xpqo, Bv7_177330_jhay,
Bv7_162760_yqia, Bv3_065890_nand, Bv6_144211z2048, Bv8_197980_kyex, Bv_027041z2674, Bv9_225940_rhee, Bv9_222650_pnqc, Bv4_077100_kaci, Bv6_153330_nhhe, Bv1_011290_hpgq, Bv8_196830_edgs, Bv5_124900_ghuu, Bv9_224440_skoj, Bv9_205430_jkwh, Bv7_177630_tcya, Bv3_049120_wxxy, Bv8_187710_ezen, Bv_000290_atrm, Bv5_114740_jnmm, Bv4_075810_tohr, Bv7_175520_crsp, Bv4_075330_rjxt, Bv5_097800_wxth, Bv_009580_arzk, Bv4_084060_ugiy,
Bv3_060970_xcos, Bv4_082960_snwn, Bv_006020_syfo, Bv3_050070_qrzy, Bv6_130250_decg, Bv8_193140_mtak, Bv6_147020_ocgc, Bv9_225860_suzz, Bv5_118240_cxch, Bv2_041650_xtnr, Bv5_107500_acxo, Bv4_095910_pudk, Bv3_054210_iatc, Bv5_122810_ypwf, Bv2_025670_fdno, Bv_009360_kgam, Bv9_202690_cqos, Bv3_059920_wfuy, Bv9_208651z3168, Bv5_120090_hdky, Bv9_218540_guhd, Bv9_216980_zssi, Bv1_005390_xmee, Bv9_225730_ygos, Bv4_084040_zssp,
Bv2_031740_mpzw, Bv4_086320_roio, Bv7_178700_mioy, Bv3_069000_jhzu, Bv2_026920_jmta, Bv4_096340_qymr, Bv_004300_tqta, Bv1_007600_pdws, Bv8_197020_xjqd, Bv6_142511z1976, Bv3_052050_gemd, Bv6_147740_tyxg, Bv2_028910_aiua, Bv2_034370_zaaa, Bv7_177540_emkr, Bv5_115830_yjii, Bv2_039590_osmp, Bv7_156840_zgkr, Bv9_204610_pyoh, Bv6_128460_mkgy, Bv6_128990_spfd, Bv_009600_zhrh, Bv7_162981z2355, Bv6_155570_rpmu, Bv_010090_euny,
Bv9_203140_wsin, Bv5_123680_hopz, Bv_018011z875, Bv4_096550_rhgf, Bv9_210351z3235, Bv9_202461z3013, Bv4_079910_ctqi, Bv6_137340_fcae, Bv6_147490_ciza, Bv8_183991z2714, Bv3_067540_tgpq, Bv3_050650_wehj, Bv5_119510_geht, Bv5_109310_qxyj, Bv5_101430_rxak, Bv1_014351z212, Bv7_164531z2422, Bv6_142171z1956, Bv3_051420_ggdn, Bv9_223210_chqc, Bv4_095560_eare, Bv1_020290_jpet, Bv6_147110_njcr, Bv8_197660_migp, Bv_012580_yhnx,
Bv1_005130_tdmj, Bv1_020991z268, Bv3_060080_ydzi, Bv6_128270_zqrd, Bv9_211740_ysmc, Bv4_072870_hpjk, Bv9_220140_nntc, Bv2_025350_ofxy, Bv6_136380_wxeh, Bv2_034810_njtf, Bv4_081490_ahjo, Bv8_202170_qmjz, Bv5_102210_mtuz, Bv5_101190_taqh, Bv7_171460_mico, Bv1_012790_ffru, Bv9_224010_fwoz, Bv4_096740_puhw, Bv9_222870_qpnm, Bv1_021070_fhzx, Bv2_034730_thyx, Bv1_019510_kmcw, Bv3_051970_hyah, Bv1_014090_cran, Bv9_208861z3179,
Bv3_060360_gwzg, Bv8_191250_pnor, Bv_011501z348, Bv_012710_imkj, Bv9_209080_aeyz, Bv4_087010_ndzg, Bv9_206930_ritx, Bv3_066000_riyk, Bv9_216880_hkhd, Bv9_211880_gxgz, Bv3_050510_wfxp, Bv2_025500_udej, Bv2_036180_izat, Bv6_148980_odns, Bv5_111910_kete, Bv9_212900_yrsd, Bv6_139310_njqn, Bv9_223970_huhh, Bv8_196610_tghy, Bv_010640_zrmq, Bv1_022650_hzrx, Bv2_045190_rrto, Bv2_024040_gkaf, Bv_002801z92, Bv3_066620_jqso,
Bv_004551z151, Bv4_092580_ogsa, Bv2_030860_xyhu, Bv3_052330_egch, Bv5_114180_hssw, Bv5_106861z1379, Bv8_195860_yiyp, Bv1_014550_ksfi, Bv9_212990_hwxq, Bv_006881z211, Bv9_221130_oeyr, Bv5_127130_qtcp, Bv8_184840_snsh, Bv7_173600_owzw, Bv1_000710_gzum, Bv1_022620_atoc, Bv_024901z2233, Bv7_158660_przp, Bv_017851z860, Bv4_091950_czwe, Bv7_175780_nahy, Bv1_012500_wrja, Bv3_058480_taej, Bv2_045610_giqn, Bv_014160_qgwm,
Bv_002840_unhp, Bv3_069041z871, Bv4_080730_ergo, Bv1_001640_shuh, Bv2_040370_dcmm, Bv1_014710_oyfq, Bv5_118130_rkdz, Bv_015471z523, Bv1_017490_peju, Bv2_034350_iyxu, Bv3_048010_djde, Bv2_041960_hcdf, Bv_013930_mfgc, Bv2_038660_pzfa, Bv5_108040_rzos, Bv7_165500_sxty, Bv9_207821z3131, Bv3_067200_omaf, Bv_005630_drhc, Bv7_171870_jtso, Bv5_124480_kzzz, Bv7_177041z2614, Bv1_003690_ywzh, Bv6_144851z2074, Bv1_022780_kfqc,
Bv4_084000_tocd, Bv9_203220_ehzd, Bv4_072350_apsk, Bv8_196810_nzzy, Bv9_210521z3241, Bv7_176930_rkzw, Bv8_183640_szyh, Bv7_178060_kmwj, Bv6_154200_ygec, Bv5_108591z1420, Bv1_009540_gsrs, Bv1_018280_keaa, Bv7_166940_kzqe, Bv3_056080_iafj, Bv7_157920_dgqr, Bv3_068190_skzi, Bv8_180950_cidq, Bv2_046320_tmaz, Bv9_217350_aynq, Bv1_018960_ecjz, Bv7_157070_ettp, Bv2_027880_htps, Bv2_033750_mkyn, Bv1_001820_ifrq, Bv2_041671z575,
Bv_005400_spzc, Bv7_162160_wscq, Bv4_093421z1175, Bv2_046470_wapo, Bv1_004910_onte, Bv2_045290_kfnw, Bv2_029570_ksxo, Bv7_165470_hrmu, Bv6_153360_huwe, Bv_013370_axiw, Bv9_222830_cusw, Bv5_108820_jyut, Bv3_064020_jhch, Bv6_151810_npjt, Bv5_099930_dmah, Bv4_081100_dycn, Bv5_116980_ucmh, Bv1_012470_hfdt, Bv1_005440_xqwr, Bv_016611z622, Bv9_211110_ftsd, Bv_040311z7336, Bv7_168910_eyqm, Bv2_027060_ykxn, Bv1_006460_ongy,
Bv2_033760_ckjx, Bv2_043290_fxsa, Bv9_215600_fqzz, Bv6_135920_agmc, Bv7_169380_pwoh, Bv8_198560_hgot, Bv8_193020_mqet, Bv4_096820_iheh, Bv9_206130_nhjc, Bv4_072690_tsth, Bv3_053700_guto, Bv9_204870_qdsa, Bv5_108110_ocra, Bv3_057300_kuup, Bv4_074250_mtsh, Bv2_046420_aqcr, Bv5_123010_fnfe, Bv5_114660_jccs, Bv4_089770_ekad, Bv7_178470_drra, Bv7_179721z2669, Bv9_203920_xdop, Bv3_053280_czdf, Bv6_134980_rzan, Bv5_109720_qpta,
Bv3_057520_qpuq, Bv6_142260_aptn, Bv5_103660_nxgt, Bv9_219600_wjnj, Bv_018121z882, Bv2_031880_ghua, Bv6_131730_ktfi, Bv1_000700_wmjz, Bv7_167530_nyhw, Bv9_218850_egrn, Bv5_098930_sojm, Bv7_173780_sujh, Bv4_089690_ktfa, Bv1_020260_umqg, Bv2_025830_fmps, Bv1_009740_kqps, Bv6_127580_jufj, Bv4_096600_hgpx, Bv9_214010_kwcc, Bv6_156111z2242, Bv1_015940_uywe, Bv8_181030_xssw, Bv1_014790_ymjh, Bv8_187910_woqj, Bv5_126910_yqxf,
Bv8_191760_rhxh, Bv3_055660_djfs, Bv5_109650_pfzr, Bv_000360_jwdx, Bv2_044730_sqcf, Bv2_023920_qyup, Bv8_200410_usng, Bv4_090280_jmod, Bv6_140360_qqnf, Bv8_183220_jwww, Bv9_212830_spcy, Bv3_053400_jttk, Bv8_190340_eqhx, Bv7_167800_uraa, Bv7_179250_rkam, Bv1_002460_ypey, Bv4_094760_ktrn, Bv2_027560_ngzm, Bv2_030260_fudp, Bv_012320_ning, Bv6_146560_fpxs, Bv5_105240_scsk, Bv6_127570_zmtd, Bv5_114790_szwm, Bv9_211800_kcxj,
Bv9_223330_ddqk, Bv4_079990_duqz, Bv6_150390_satn, Bv5_109540_mqos, Bv2_026180_rqqd, Bv1_011510_xysh, Bv_008700_pomc, Bv7_162700_jaou, Bv6_141010_htcy, Bv9_210260_hxzm, Bv7_162210_ifan, Bv8_188340_fiwo, Bv2_026840_jycs, Bv2_040200_zwdc, Bv7_178350_keja, Bv3_056410_zoru, Bv2_039690_feww, Bv2_024100_nzjj, Bv2_043510_sqnh, Bv8_181840_oidf, Bv8_193670_nfqz, Bv5_124950_xnwy, Bv7_170150_cotq, Bv3_066860_jkfp, Bv3_058570_mnne,
Bv_039041z6682, Bv1_013881z184, Bv7_160210_iusu, Bv2_037380_kxan, Bv_009061z275, Bv4_088570_wymk, Bv8_181160_tcro, Bv7_165761z2482, Bv1_013021z145, Bv4_074790_jcpm, Bv4_096380_rjkf, Bv9_211801z3264, Bv3_050160_neua, Bv5_120780_ozmf, Bv8_198860_ncni, Bv8_185180_riri, Bv9_205390_jdzu, Bv6_131350_frer, Bv_008141z251, Bv6_154790_sjsu, Bv5_125151z1724, Bv6_130720_rkjk, Bv_012510_pmfa, Bv4_091630_zyoo, Bv4_089600_fqmu,
Bv9_211300_hjzj, Bv2_042620_kfmx, Bv_008310_tjzx, Bv1_021220_mkiz, Bv4_081650_ikgp, Bv6_129280_omem, Bv5_116880_kyki, Bv9_207480_tipq, Bv9_209230_cxpu, Bv1_020820_hfrm, Bv6_139990_gfdg, Bv_000851z18, Bv7_156710_xqwh, Bv5_111030_zjnd, Bv_016530_cizx, Bv5_123500_nyxm, Bv7_180440_tyje, Bv4_083220_jyko, Bv_036201z5425, Bv6_146601z2135, Bv8_193200_rewg, Bv4_097020_uzjc, Bv1_017550_eitc, Bv_036071z5375, Bv4_096230_mdnm,
Bv4_094850_mmdf, Bv8_195180_nson, Bv9_206360_oyao, Bv9_222660_ernx, Bv4_072930_rjoj, Bv7_157480_qhun, Bv7_175410_yetc, Bv_003430_jstq, Bv2_033420_hyrh, Bv9_223800_wcua, Bv6_137220_tjat, Bv3_048320_pcep, Bv8_186340_kajj, Bv5_109680_ukys, Bv_015620_ddos, Bv2_030660_xein, Bv1_000680_rqfn, Bv2_046311z627, Bv7_173560_szdn, Bv4_084880_azij, Bv5_120380_nuta, Bv8_183540_oghw, Bv2_044540_fauq, Bv7_168480_ojty, Bv3_055381z702,
Bv2_028790_erxy, Bv3_062390_rypm, Bv2_045200_qksd, Bv5_120660_zkjr, Bv8_182130_qwne, Bv7_175150_yuax, Bv3_061240_uuhi, Bv4_071700_hksh, Bv2_028360_kfyw, Bv6_153660_mmxf, Bv4_093780_pakf, Bv5_100760_woqm, Bv_016250_xdmr, Bv4_095220_auco, Bv6_155751z2229, Bv9_208950_wdgr, Bv5_101970_hwgj, Bv6_154170_rnpy, Bv1_008490_gruo, Bv9_203210_pypp, Bv8_197530_spet, Bv4_089740_gtwj, Bv2_028940_eyks, Bv5_097830_asmx, Bv4_090260_jkez,
Bv1_018420_wxrj, Bv9_209910_tzhd, Bv8_188490_iywu, Bv1_006000_fsif, Bv1_003470_ghtq, Bv7_161430_fxus, Bv1_007220_eddx, Bv8_196840_quuj, Bv5_125231z1727, Bv6_149010_tgat, Bv4_087180_gath, Bv9_207950_ixem, Bv8_186280_dhxf, Bv4_084330_ugoh, Bv4_086700_andu, Bv3_062670_axdx, Bv5_118140_qcde, Bv7_167961z2565, Bv1_021741z287, Bv6_147720_ptrg, Bv8_201740_xxhc, Bv9_217630_phgw, Bv2_040111z547, Bv9_217190_yxhs, Bv_009760_cjhc,
Bv8_187711z2797, Bv8_186170_wzzs, Bv7_162780_jhfn, Bv1_011850_gqya, Bv5_107540_kkpf, Bv7_160180_ozmo, Bv5_115450_dryo, Bv9_223590_wezz, Bv6_148910_mfpw, Bv7_160871z2301, Bv2_039201z505, Bv6_140720_hdtz, Bv9_207170_drix, Bv_007130_qymp, Bv9_224210_jezc, Bv3_051540_ecuw, Bv2_037750_dxkc, Bv_005880_kwqc, Bv1_009040_tepj, Bv9_225820_eggw, Bv2_025650_oynz, Bv9_216020_qsxi, Bv4_071390_oznj, Bv4_079750_pozh, Bv8_202030_xrow,
Bv2_038470_xyyt, Bv8_193760_nohh, Bv_009690_iwkt, Bv6_129200_yfoh, Bv6_154720_cmdr, Bv7_166400_sugn, Bv9_205370_jrqh, Bv3_070710_awjy, Bv6_130521z1803, Bv4_094581z1221, Bv4_081460_wknz, Bv9_224040_hwoz, Bv5_119490_sxrk, Bv8_194950_nkxm, Bv4_079210_gpsk, Bv8_193110_hnuk, Bv7_176120_houi, Bv4_083530_fysu, Bv9_219250_hgth, Bv5_107281z1390, Bv7_180130_aywc, Bv9_202420_qatk, Bv9_205131z3049, Bv8_181270_tfjt, Bv1_007030_ymaw,
Bv8_192500_huzg, Bv9_208441z3163, Bv9_209640_ukxq, Bv8_202050_zetn, Bv4_087620_atdx, Bv9_205170_qjde, Bv9_223000_jfik, Bv4_092920_cmup, Bv2_029430_xhxq, Bv2_041620_nrqj, Bv3_055530_kzfa, Bv_006551z205, Bv7_171940_ckxi, Bv4_089970_nhry, Bv_001980_cqef, Bv3_069391z887, Bv2_047721z673, Bv6_147660_fkrc, Bv1_000370_tgrr, Bv2_036620_qory, Bv7_163680_wxns, Bv4_086920_iyrx, Bv1_012300_uhsk, Bv6_145590_kxwu, Bv1_022270_wmtz,
Bv4_084340_nkgz, Bv8_194270_pgiq, Bv5_110091z1466, Bv8_187990_zxui, Bv1_001210_guzj, Bv2_028081z337, Bv6_140620_drpq, Bv9_212380_xwfs, Bv_012791z397, Bv6_139120_wxnx, Bv8_191310_njio, Bv9_213650_iiky, Bv1_006980_ooqx, Bv1_012970_ydig, Bv2_045590_tfgz, Bv6_151640_wgui, Bv2_026700_krxz, Bv3_054760_egom, Bv5_124401z1701, Bv9_208640_uitw, Bv5_104460_imtw, Bv6_134850_oequ, Bv8_192670_zyis, Bv9_223530_dfch, Bv1_021140_ijpd,
Bv8_187730_irsf, Bv6_154350_zeqy, Bv4_089200_nrpp, Bv_007030_wter, Bv6_131940_ajfs, Bv_013571z427, Bv2_044810_uynu, Bv9_214410_jhxq, Bv7_174070_xnfm, Bv1_009320_tyqr, Bv4_076790_dwrg, Bv8_195350_qjaj, Bv2_041930_qfdi, Bv1_020691z260, Bv2_029440_tsyk, Bv5_125850_cmxi, Bv8_188050_ttuw, Bv4_074670_pwzg, Bv2_047020_kqdt, Bv4_085370_qpkj, Bv_006270_tfpt, Bv1_023340_ckua, Bv8_189250_dxcj, Bv1_008140_szaz, Bv2_033260_mfgp,
Bv5_098860_eofs, Bv6_140800_uwgq, Bv5_104330_mwyu, Bv5_122750_rzoq, Bv2_042810_mwqg, Bv9_213020_yxot, Bv3_064770_tnya, Bv1_014780_qfyy, Bv6_153730_augo, Bv9_218130_wqmk, Bv7_173580_jays, Bv8_184680_hfws, Bv3_055520_wzjw, Bv4_086921z1104, Bv6_145681z2107, Bv1_020450_gdnh, Bv6_134390_puuy, Bv9_222320_yqeq, Bv_003650_hdmc, Bv4_077530_rzzk, Bv1_000220_aysj, Bv2_036861z415, Bv1_004230_gajk, Bv1_007500_twzc, Bv8_200140_nwdg,
Bv7_163401z2366, Bv8_186510_trnw, Bv9_211900_jyxe, Bv8_196710_htno, Bv7_179700_sicn, Bv_012410_scnx, Bv5_103590_ssnf, Bv9_217060_dfyd, Bv4_094540_zahk, Bv2_023450_ijoy, Bv4_080500_oxhq, Bv1_002120_hdgf, Bv3_051340_coum, Bv5_123360_nspu, Bv3_068940_eyhq, Bv6_148920_fdmh, Bv5_110900_drxa, Bv6_143150_yadq, Bv7_173420_tcjm, Bv3_063860_wxwc, Bv6_152870_furk, Bv7_164770_ghhf, Bv2_023710_sjjc, Bv_013791z434, Bv5_124380_uxsy,
Bv6_133860_geha, Bv1_015640_qfck, Bv2_046330_gtdq, Bv7_162270_todi, Bv2_038030_ryrn, Bv_016211z567, Bv4_072380_wqjo, Bv3_064700_hkmt, Bv_012720_jksw, Bv8_181620_zhqa, Bv3_049920_yjza, Bv_017010_ftci, Bv9_206600_himo, Bv_011480_ohdg, Bv6_141590_fxhq, Bv1_005050_khhg, Bv_019041z1058, Bv2_038550_aqyg, Bv4_094580_utxf, Bv7_162360_qoun, Bv8_193540_joyx, Bv1_010960_zfms, Bv1_016410_ypmy, Bv3_048120_oydp, Bv9_205460_crqt,
Bv3_055080_qdqj, Bv6_154500_dksz, Bv_015280_xzpp, Bv2_040430_xjmi, Bv7_167060_xxzd, Bv6_129040_rtkj, Bv_010160_ygds, Bv6_138550_dtap, Bv6_149540_qmwd, Bv5_122310_rkee, Bv8_198930_sohu, Bv9_214050_kqfy, Bv6_133750_zxcf, Bv4_079800_yfga, Bv_013811z436, Bv8_185620_yfhe, Bv3_058011z739, Bv8_190230_jxhi, Bv6_140850_meiq, Bv3_053780_okci, Bv5_111471z1530, Bv2_038450_imdg, Bv7_165100_yyzp, Bv8_183240_pyss, Bv4_088590_ayme,
Bv8_193790_xrnh, Bv4_070990_scdf, Bv8_191080_zfdo, Bv7_172180_srfz, Bv8_196590_wfxk, Bv6_132460_qmxt, Bv6_128630_rztj, Bv9_221960_zfec, Bv6_142590_qptd, Bv7_163720_hzxm, Bv3_066410_qaju, Bv2_032910_fdft, Bv9_217120_jtpi, Bv9_220910_hogq, Bv3_049900_mmtj, Bv6_142000_efot, Bv2_033900_crig, Bv4_082230_gqcu, Bv7_178050_meus, Bv6_128390_krzi, Bv7_165250_ndeh, Bv7_161510_unew, Bv_007270_idax, Bv4_089510_qnry, Bv4_072700_mmwn,
Bv4_096910_zefd, Bv5_104060_xnon, Bv5_098440_eddf, Bv9_220830_qsmq, Bv4_085750_xyqw, Bv5_120110_jwon, Bv5_097990_fpfn, Bv2_047100_qqdy, Bv_002120_fpmp, Bv2_041140_sqzd, Bv7_160040_kepw, Bv_014670_jwhm, Bv7_158450_zcog, Bv2_034740_sxun, Bv1_011640_nuic, Bv7_164011z2395, Bv8_182260_yuou, Bv7_170101z2588, Bv4_077760_unfo, Bv3_064980_pyyw, Bv7_166881z2532, Bv1_007570_emac, Bv3_057090_jpgy, Bv_004970_akho, Bv6_135330_ctua,
Bv_000110_askk, Bv2_043220_rzpp, Bv6_132290_otsn, Bv7_168290_dfwo, Bv7_175940_zzwg, Bv7_162810_dqkp, Bv2_036161z397, Bv7_180610_eagc, Bv1_006450_xkmw, Bv6_150930_istk, Bv5_117650_edrm, Bv7_175040_odrg, Bv6_132960_xkim, Bv4_097190_dehy, Bv2_040810_uqwm, Bv6_150760_misa, Bv1_021490_jkcz, Bv5_115550_fwmx, Bv8_199430_hghc, Bv9_223320_ephz, Bv6_149810_hkhk, Bv5_123840_ariy, Bv2_023880_sqhz, Bv1_000900_djas, Bv5_107791z1401,
Bv1_020651z258, Bv3_059010_nods, Bv_007751z246, Bv2_033840_upfd, Bv7_179650_xmrk, Bv8_195250_eeyi, Bv9_216510_zaxc, Bv5_098880_orhw, Bv1_002990_crmm, Bv5_125890_zkow, Bv1_010940_yjik, Bv5_098780_ynum, Bv7_173770_onmk, Bv6_139260_hrzn, Bv3_069710_ijeo, Bv8_192380_nawf, Bv8_195510_znis, Bv2_039020_udfp, Bv7_162070_ewug, Bv9_214300_nfsx, Bv6_130810_nscm, Bv6_131130_qdgk, Bv3_068780_dhkx, Bv8_197610_twij, Bv4_073860_nymk,
Bv_027861z2861, Bv5_115040_qwjc, Bv5_124980_ckye, Bv5_126960_jfnu, Bv2_035640_ssxq, Bv5_107990_iedy, Bv2_039851z541, Bv3_055740_ueqe, Bv4_079740_muyi, Bv4_093701z1182, Bv9_218220_kaca, Bv2_029070_agiz, Bv1_010651z60, Bv6_147140_ieiq, Bv6_145811z2112, Bv2_038880_uroe, Bv_005891z180, Bv3_057570_oter, Bv7_175320_mqad, Bv9_209940_dfqx, Bv6_145491z2101, Bv9_213320_rfuq, Bv3_058330_wnda, Bv_003550_fneu, Bv3_056030_oyeh,
Bv3_059810_eges, Bv5_104500_snij, Bv9_203020_ncgt, Bv6_141410_tpnm, Bv4_080530_qecy, Bv4_093400_cxur, Bv4_095610_gsrw, Bv8_183700_zsqt, Bv9_211050_wuax, Bv5_099480_gnes, Bv_017000_aukq, Bv3_049500_swjs, Bv5_103470_feii, Bv5_110840_fsfm, Bv9_214590_sria, Bv4_074590_iytr, Bv_013760_kcxs, Bv4_085790_egcm, Bv2_034500_esgc, Bv9_202450_cuiz, Bv5_110040_ndkk, Bv6_137161z1834, Bv_040491z7416, Bv9_213960_qddk, Bv2_043101z588,
Bv3_063840_saqc, Bv8_193610_xgom, Bv3_062900_iffd, Bv6_135750_rfqt, Bv4_080080_eydc, Bv5_105400_zmyx, Bv7_170200_zfta, Bv4_076290_hmfk, Bv6_155600_ggjg, Bv1_017890_cimd, Bv7_164700_dmzc, Bv8_200960_gasq, Bv_011610_tatm, Bv2_047810_smmy, Bv3_062951z805, Bv8_194960_rsse, Bv5_120280_wxkz, Bv7_156680_cnmy, Bv3_048180_itmk, Bv2_026750_rqeg, Bv2_032790_cfze, Bv4_073390_uzew, Bv1_005520_hqts, Bv8_193010_yixe, Bv5_105420_jeic,
Bv8_194910_ioxo, Bv4_095810_ippo, Bv3_048910_humr, Bv3_059840_noxq, Bv4_091090_rtak, Bv6_128750_xswk, Bv2_033980_ytsj, Bv8_187661z2793, Bv6_139730_iqwa, Bv1_008011z29, Bv9_217710_ekjp, Bv4_071180_ypky, Bv5_114470_sodm, Bv2_032441z365, Bv7_156920_acju, Bv9_207051z3087, Bv1_019010_rtss, Bv8_199530_hdrr, Bv2_044660_iawq, Bv5_125290_zaaw, Bv6_150830_kuap, Bv_015360_smyt, Bv_002560_gnkg, Bv1_013791z177, Bv9_203310_xyni,
Bv9_212940_tfwf, Bv3_056431z714, Bv2_024840_qwjx, Bv3_066070_suio, Bv_000180_gfzt, Bv5_110181z1474, Bv1_003180_doeg, Bv6_129720_rcjq, Bv2_032181z361, Bv8_192540_jktu, Bv7_180290_huja, Bv7_164340_ymrw, Bv_000150_ysof, Bv_005020_qsty, Bv2_047520_dfud, Bv_001540_qopd, Bv4_094770_akti, Bv8_187971z2808, Bv4_091300_aknc, Bv9_203610_dkoq, Bv4_075200_dqya, Bv1_010870_wuqu, Bv3_057251z725, Bv9_202870_yetx, Bv5_098180_tkcu,
Bv9_217160_crox, Bv6_137741z1839, Bv6_142640_zjqo, Bv9_213871z3299, Bv4_096701z1288, Bv2_044640_aqez, Bv8_191810_uewr, Bv1_001260_iquc, Bv_010660_dixi, Bv9_221910_gpjx, Bv3_070051z911, Bv1_011160_hwdp, Bv2_034450_uskc, Bv6_139811z1884, Bv5_120850_ukak, Bv5_116590_uprw, Bv4_087971z1124, Bv5_109560_kcdp, Bv3_057790_gimr, Bv2_046971z649, Bv1_012621z120, Bv_010860_cczt, Bv6_136230_oynk, Bv1_014950_imqx, Bv5_119860_yrix,
Bv8_189190_mjna, Bv4_096520_xqpd, Bv4_097630_twaa, Bv_002990_omdg, Bv7_156530_eqip, Bv7_168310_ecfz, Bv2_027460_kaij, Bv7_179660_dipm, Bv6_129520_qahu, Bv2_046990_twqr, Bv1_006740_agqt, Bv_014221z460, Bv7_163380_gpwg, Bv4_095330_njkg, Bv_003030_ijqr, Bv4_077610_cdyk, Bv3_053090_irai, Bv6_140130_ymko, Bv8_187240_yzph, Bv2_033600_ogwa, Bv_004600_eupa, Bv4_081590_tafd, Bv9_207270_nqdx, Bv4_071160_zaau, Bv6_137510_tueg,
Bv6_145620_fzps, Bv8_180900_cygy, Bv6_131470_hdca, Bv1_015270_jcra, Bv_017310_douo, Bv2_024020_squd, Bv1_020360_auuk, Bv9_213720_wywd, Bv5_111071z1509, Bv6_151560_tgpf, Bv7_166680_zegj, Bv8_198690_ehns, Bv2_037260_pgtf, Bv1_021381z279, Bv3_060760_dhyt, Bv1_010430_zhxn, Bv9_213640_jdfd, Bv7_165710_mpxy, Bv7_165590_ewgd, Bv2_033040_dtuy, Bv8_193320_sxin, Bv2_033660_yinc, Bv2_031130_cghd, Bv4_087460_xcgy, Bv9_211070_qish,
Bv6_150670_kyet, Bv4_089520_wmcf, Bv1_005230_jshn, Bv1_016720_fhxe, Bv4_087500_rfpx, Bv6_139000_urir, Bv1_015771z229, Bv6_128960_zfkp, Bv_040501z7436, Bv1_023110_zkrg, Bv1_016610_cjoi, Bv6_129210_maqf, Bv_028101z2912, Bv1_007640_pnec, Bv2_041640_akym, Bv8_193830_nked, Bv2_040500_uums, Bv6_145900_cdpe, Bv1_001250_azqs, Bv5_105770_cjox, Bv8_188000_hmdd, Bv2_036811z413, Bv3_068990_ueqj, Bv4_085591z1059, Bv3_068500_ymit,
Bv2_043690_zctz, Bv6_150170_oqyr, Bv9_216260_gzdy, Bv6_147330_zmpy, Bv_013250_pgya, Bv9_213540_yyki, Bv8_184310_dmiu, Bv6_152920_xnqc, Bv5_115380_ycts, Bv_014500_mzfz, Bv5_115001z1632, Bv2_028280_dphw, Bv2_046860_ofna, Bv5_104570_ppts, Bv8_191870_zzqe, Bv7_180750_tnie, Bv6_152830_uyyh, Bv5_121930_sium, Bv4_086620_fwhw, Bv6_143450_jkhh, Bv7_170930_ippf, Bv3_061470_duuy, Bv7_157720_ukgp, Bv3_059300_skcy, Bv6_134530_gphk,
Bv1_010480_ygch, Bv7_166931z2534, Bv8_189890_nhiz, Bv2_025930_ttus, Bv6_138090_jcer, Bv9_207970_zpmp, Bv5_099460_ppau, Bv6_140210_fnnk, Bv5_122970_kmfq, Bv1_010090_tqpz, Bv5_100271z1317, Bv6_138661z1860, Bv3_050570_cttj, Bv3_055310_uqip, Bv8_190120_uxum, Bv9_213900_wjwp, Bv1_002760_eowz, Bv5_114720_jgyx, Bv6_140010_nnez, Bv1_015190_coeh, Bv5_102360_eoic, Bv8_183180_yxku, Bv5_113080_emnt, Bv5_126750_qdaj, Bv6_154420_jjfn,
Bv6_145230_nydr, Bv4_087480_atoz, Bv1_000400_zfic, Bv1_021991z298, Bv6_128580_nrgg, Bv3_061270_euhf, Bv5_112660_moie, Bv2_044820_qpri, Bv8_182700_fodo, Bv7_159890_ccnp, Bv7_167770_ookg, Bv5_103440_ineg, Bv9_207420_eind, Bv4_072520_xrwq, Bv7_166960_shto, Bv2_034190_kgxr, Bv_000350_emwk, Bv9_217770_ycuy, Bv2_042740_ycfq, Bv3_064790_nqzd, Bv7_160700_mwox, Bv6_141190_erga, Bv4_074210_zgwg, Bv3_070130_qfdm, Bv5_124011z1687,
Bv9_213151z3289, Bv8_194090_xdfh, Bv5_116990_rsox, Bv9_208470_rzju, Bv3_061370_gugk, Bv7_175480_ducj, Bv5_122710_tcka, Bv6_140660_fwmf, Bv4_071150_tixd, Bv3_067620_ssfz, Bv7_159351z2285, Bv5_111250_rrji, Bv7_166850_sqkr, Bv8_191540_zwaw, Bv2_042850_ghkr, Bv3_048330_ouio, Bv7_163050_reum, Bv9_212840_tnos, Bv1_003020_ckxq, Bv6_128610_hngu, Bv4_074370_ygxg, Bv5_102000_ztyn, Bv_003260_jaup, Bv8_185310_ctst, Bv6_152780_xzsi,
Bv2_045440_wqir, Bv6_156400_wsie, Bv6_130900_zzra, Bv4_096950_ftmt, Bv1_012060_khss, Bv9_206500_zxkj, Bv7_161470_pdkn, Bv3_067001z825, Bv8_201681z2995, Bv2_030781z350, Bv9_203660_eijp, Bv2_038181z474, Bv9_222690_dzdq, Bv3_061640_umpm, Bv6_128240_jacf, Bv5_125221z1726, Bv7_169500_emrj, Bv6_133120_pfnc, Bv2_029120_rwys, Bv_002790_djxe, Bv6_129710_qrxi, Bv7_161880_rxjj, Bv6_145890_wiyw, Bv7_165270_uswn, Bv4_095891z1251,
Bv5_113800_ofqd, Bv2_036860_jkus, Bv_013850_ycxf, Bv2_044031z592, Bv3_049740_wyjk, Bv9_213730_edtz, Bv9_204900_sssg, Bv7_175650_ghuk, Bv9_225030_fwcx, Bv9_206880_rowz, Bv6_143530_rfrj, Bv2_042300_rngj, Bv_028971z3129, Bv5_114700_kujg, Bv3_051140_cqtz, Bv4_085890_rouj, Bv7_178820_eohu, Bv5_118540_rshm, Bv6_138710_aitu, Bv3_057930_aseo, Bv_016791z659, Bv2_039101z500, Bv9_210710_onxk, Bv5_111860_gtqy, Bv4_088470_xzhw,
Bv6_148380_saoc, Bv3_057050_qgaj, Bv7_168160_yxdc, Bv3_052970_wcif, Bv5_125920_edia, Bv_011810_jmqe, Bv1_013390_hqfj, Bv3_051370_hazx, Bv5_103560_wyka, Bv9_219630_ipcu, Bv1_019280_txcr, Bv5_105140_pesz, Bv5_105650_hujt, Bv5_112880_xjij, Bv3_062630_rgcf, Bv5_125720_gtoi, Bv6_144190_cdrt, Bv4_078090_drzm, Bv8_190750_qukn, Bv_017271z743, Bv_003890_tnsq, Bv4_092250_uawm, Bv_037280_zdgu, Bv5_107730_otke, Bv1_004650_scxk,
Bv7_161730_eadn, Bv5_119120_hewa, Bv7_160151z2293, Bv_016970_ccqs, Bv5_123230_poxt, Bv5_105160_rjdd, Bv5_105810_pzez, Bv6_154630_nrxr, Bv6_143200_hyhq, Bv1_004140_ayfy, Bv_035001z4963, Bv6_146620_hfdu, Bv4_074060_zais, Bv4_096850_htfc, Bv9_221010_dmxe, Bv6_151351z2194, Bv6_138900_euqh, Bv7_162310_rpec, Bv1_004410_iamy, Bv7_156630_ccdk, Bv_014890_rzso, Bv7_163760_icpd, Bv9_213820_omfd, Bv3_064450_hwur, Bv6_141581z1931,
Bv1_013550_fjqs, Bv8_194850_rqtm, Bv7_157240_mjyd, Bv4_076860_asks, Bv1_008640_cmpp, Bv8_191700_ekyr, Bv7_179900_aymk, Bv_008040_sotr, Bv9_210810_mcrk, Bv5_101290_ndyc, Bv3_048100_ikgg, Bv5_115640_fikw, Bv5_107860_fnkj, Bv2_043640_dftx, Bv1_023240_rqsy, Bv6_150400_znhd, Bv6_128110_mpsc, Bv6_138840_zahh, Bv7_179730_pddx, Bv7_164460_njej, Bv6_142450_tnrp, Bv5_114360_rnau, Bv3_060340_hinp, Bv9_210160_hrhf, Bv4_083540_ezgc,
Bv6_151390_ncdt, Bv2_023760_mqjd, Bv2_026010_gmmc, Bv3_064500_qqsq, Bv3_065510_eeis, Bv_005780_wsmc, Bv7_163130_oqmj, Bv9_216380_akdy, Bv4_082700_nhgr, Bv5_105900_gjjr, Bv4_094200_xcrg, Bv7_177250_npuq, Bv5_106390_zkix, Bv8_201440_qqxu, Bv3_062270_hnpf, Bv9_214120_cfgz, Bv9_222550_mmjh, Bv1_015560_ncfe, Bv6_150960_turt, Bv6_135530_srzn, Bv_004890_nnqe, Bv1_004130_pecd, Bv9_223090_jjqj, Bv1_021340_rjwd, Bv4_079870_soec,
Bv2_043150_njdu, Bv2_043800_fipx, Bv_013550_czrc, Bv7_165240_yrno, Bv6_143870_ocme, Bv7_177040_pjmf, Bv4_096501z1277, Bv9_205190_dxpd, Bv1_020730_kkns, Bv_008170_qogx, Bv8_198210_szdr, Bv3_057980_gceh, Bv5_113180_cphf, Bv5_099890_qinm, Bv6_140640_cskj, Bv7_180700_emck, Bv8_193700_oayw, Bv4_073010_uswd, Bv1_022330_dkcy, Bv4_070910_qwod, Bv7_164220_dsxf, Bv2_027000_wkex, Bv_014940_jffc, Bv9_209660_niof, Bv1_006470_ucuy,
Bv2_038430_ynft, Bv8_187390_kazr, Bv9_202670_ampt, Bv_014821z491, Bv1_016530_twdo, Bv5_111861z1547, Bv4_092950_iqjt, Bv6_139220_fafd, Bv6_146940_ktnw, Bv8_199820_nuei, Bv_041661z8083, Bv3_059260_jpdh, Bv6_140510_mjqk, Bv1_001920_wzqf, Bv5_115020_fqyr, Bv9_217520_nime, Bv5_117370_zcej, Bv_006610_hkkq, Bv_018430_yhwk, Bv6_154380_aptd, Bv2_040470_cnsk, Bv5_125150_kppp, Bv6_143781z2026, Bv9_203810_pcsz, Bv8_188580_kzwf,
Bv5_109300_jqra, Bv8_192810_ggph, Bv4_085730_tree, Bv_015910_tsmk, Bv2_029810_ytgo, Bv6_144111z2038, Bv7_177130_ijxt, Bv8_196250_rxmu, Bv8_195990_ukay, Bv4_090920_jeht, Bv5_111700_juyc, Bv4_096960_cpou, Bv1_020400_xjen, Bv4_095281z1235, Bv8_184220_kdni, Bv4_076840_rkgk, Bv6_155000_ntzn, Bv4_079430_qhth, Bv5_117910_kmew, Bv8_201330_smun, Bv1_002170_cste, Bv_006530_uura, Bv2_034180_zdyf, Bv9_202380_qpxr, Bv5_122680_dsix,
Bv3_068070_dzsu, Bv6_144830_iwgs, Bv2_044900_jizk, Bv1_005650_iegz, Bv6_138630_gskf, Bv_032591z4131, Bv5_114960_icdk, Bv5_119020_xids, Bv4_091650_yeyt, Bv8_185860_xhsw, Bv5_124250_fawu, Bv4_083730_sycw, Bv2_040910_gkpm, Bv5_102200_owim, Bv7_162820_miwj, Bv5_102570_qgiz, Bv5_111050_rirt, Bv_013170_zddm, Bv9_212660_ucgs, Bv3_055220_osmq, Bv6_151590_ykpe, Bv5_107660_qtii, Bv5_117000_mhko, Bv7_165921z2490, Bv6_140760_qaxa,
Bv9_209970_qmqw, Bv9_211450_phhx, Bv2_030110_kowj, Bv_006980_xepw, Bv3_061070_iteo, Bv2_035590_kkrp, Bv4_097470_fhod, Bv6_138140_wdaa, Bv9_212520_jnkc, Bv9_216940_nate, Bv9_210880_etud, Bv6_147670_kwfr, Bv1_000300_xgug, Bv5_103460_mmqz, Bv_004501z147, Bv1_001370_pzpo, Bv1_023300_koth, Bv8_186660_wsdu, Bv6_156071z2237, Bv8_184450_xrsh, Bv2_046450_hpqg, Bv7_171220_tryj, Bv7_170280_shgn, Bv6_143220_qqey, Bv9_216550_swfx,
Bv1_004860_eusz, Bv6_138521z1853, Bv1_011750_gpjd, Bv6_136170_gphr, Bv4_088990_hqhd, Bv1_017770_mnex, Bv5_109500_srsf, Bv3_059540_yriq, Bv2_035710_aeze, Bv6_127630_kpji, Bv1_020790_fasd, Bv6_156080_nrwg, Bv_003340_kmfi, Bv1_015790_ndxy, Bv4_083940_zjpq, Bv6_136760_scht, Bv6_142370_tmhi, Bv5_118980_gipz, Bv_009150_dwpz, Bv9_225101z3349, Bv2_031590_kmar, Bv3_067230_yueg, Bv6_138420_mmwu, Bv3_052120_oowd, Bv2_025020_nret,
Bv4_073140_iutr, Bv6_146110_owsz, Bv_007441z228, Bv7_172250_gikr, Bv6_152140_jnrj, Bv5_112051z1554, Bv2_037160_cgss, Bv4_071760_qmxs, Bv2_032490_jrkm, Bv2_035360_xonn, Bv3_055490_mxet, Bv6_155470_dihy, Bv5_111670_mcps, Bv2_046600_nsyu, Bv5_112381z1567, Bv3_057530_gquh, Bv6_145650_xwqy, Bv6_135200_czjd, Bv3_068460_krzm, Bv3_048400_qyhk, Bv7_170330_ankc, Bv1_011940_pegs, Bv3_061730_usyf, Bv9_214210_tnhh, Bv9_218360_cefe,
Bv3_060640_xyzc, Bv4_073120_xcti, Bv3_048890_kccx, Bv6_144881z2075, Bv6_132270_zngk, Bv2_037330_euyy, Bv1_011880_nour, Bv3_069921z899, Bv5_114460_rohe, Bv4_094520_jrdw, Bv5_103550_yyso, Bv6_143380_trmw, Bv2_030920_okau, Bv_018641z983, Bv2_035920_exzy, Bv2_037580_kgso, Bv5_110921z1501, Bv6_127780_iqru, Bv7_169920_oape, Bv_006340_sqmq, Bv6_148060_euzf, Bv6_133730_ewje, Bv1_013220_eqky, Bv7_159081z2282, Bv9_220880_hnnr,
Bv2_041051z566, Bv7_167680_nkey, Bv6_138620_phhj, Bv6_130930_qpih, Bv5_101120_supk, Bv_034901z4925, Bv4_086510_dekr, Bv7_164201z2405, Bv4_093470_hsdi, Bv4_090690_shkw, Bv8_196030_asri, Bv8_200101z2951, Bv2_030001z344, Bv8_188770_fhez, Bv1_010340_qtgu, Bv3_052420_adse, Bv6_132050_qdna, Bv1_005910_mdsd, Bv6_155341z2209, Bv_029770_zafr, Bv7_162640_aghd, Bv_004170_wcos, Bv4_080430_kpwm, Bv3_056790_wkqi, Bv1_021990_sapz,
Bv1_014170_yzgr, Bv7_166950_gwom, Bv7_180000_eoqx, Bv3_049310_eccy, Bv8_184380_zguo, Bv6_127700_mgqc, Bv8_201480_kzyq, Bv1_002940_ksok, Bv7_164150_rkin, Bv9_205960_kwca, Bv1_004420_zgfa, Bv2_028660_twpr, Bv8_201011z2974, Bv7_170050_zqes, Bv7_175070_pizd, Bv6_129250_fkxg, Bv5_105310_jiye, Bv9_223040_jzqa, Bv_019061z1076, Bv4_081130_jiwt, Bv1_015710_pnwg, Bv4_091000_ihfr, Bv6_156441z2263, Bv9_224320_jxnd, Bv5_111650_qddj,
Bv5_115010_jnit, Bv3_061970_zxzr, Bv3_070690_pozj, Bv2_025220_duts, Bv5_123920_kusm, Bv5_121540_pprh, Bv2_045550_nano, Bv8_189850_xiwp, Bv6_150540_fhmj, Bv5_112290_zrds, Bv2_038570_mezt, Bv6_145231z2091, Bv6_145760_zuzx, Bv6_153880_frcr, Bv9_220421z3327, Bv1_013730_euwx, Bv8_197830_dimm, Bv_002700_gzok, Bv8_192550_ewce, Bv7_176550_uysx, Bv8_194540_xtuw, Bv1_003080_pqkd, Bv9_218390_pqep, Bv_017191z723, Bv5_112110_wrmi,
Bv5_126970_ryox, Bv1_008400_cxos, Bv6_136160_hkhg, Bv9_205191z3051, Bv6_128260_ijwy, Bv8_196450_udgo, Bv7_171330_nfki, Bv7_164310_fjhf, Bv1_013671z174, Bv9_209600_asxm, Bv4_079911z962, Bv5_115920_rinj, Bv6_148031z2168, Bv1_015691z228, Bv4_095720_cndg, Bv_001950_qmuy, Bv1_014900_eqkz, Bv3_050950_psgw, Bv6_143020_cpti, Bv6_132610_ohgo, Bv7_180101z2679, Bv2_047580_ecsz, Bv4_086050_zxep, Bv4_086101z1072, Bv3_068580_yejp,
Bv_003541z111, Bv_029471z3275, Bv4_075390_wehz, Bv1_013540_kety, Bv3_056840_qxnp, Bv1_007470_ymzt, Bv1_016890_iiqe, Bv2_045350_thnd, Bv4_073530_ppqq, Bv7_158860_qnea, Bv3_067440_yxca, Bv8_201110_mqon, Bv6_145901z2120, Bv6_131410_qhpf, Bv6_156000_dcjw, Bv7_172810_hgfi, Bv1_005320_xngr, Bv7_177670_ygfs, Bv8_181420_xgoj, Bv5_126330_ixjt, Bv_038171z6302, Bv9_225340_zwpt, Bv5_109171z1435, Bv1_002180_rrwi, Bv6_148230_nsuc

Regulon: Bv4_074790_jcpm targets
